Protein biosynthesis > organelle machinery > translation initiation > methionyl-tRNA formyltransferase
Selaginella moellendorffii, MapMan bin assignment (PLAZA 5.0)

Identifier: 17.7.3.1
Parent bin: Protein biosynthesis > organelle machinery > translation initiation

Genes assigned to this bin (1):
- SMO147G0011
